A KEGG organism pathway
Organism: Paenibacillus sonchi (Prokaryotes > Bacteria > Bacilli > Paenibacillus)
Projected from a reference pathway through KEGG orthologs, so not all of it need apply to this organism.

## Reaction sequence 1 (genes listed for only part of it)
(1) L-Glutamate => L-Glutamyl 5-phosphate. Reaction R00239. No gene is listed for this step.
(2) L-Glutamyl 5-phosphate => L-Glutamate 5-semialdehyde. L-Glutamate 5-semialdehyde + Orthophosphate + NADP+ <=> L-Glutamyl 5-phosphate + NADPH + H+ (R03313, EC 1.2.1.41). Catalysed by glutamate-5-semialdehyde dehydrogenase: JI735_29895.
(3) L-Glutamate 5-semialdehyde <=> (S)-1-Pyrroline-5-carboxylate. L-Glutamate 5-semialdehyde <=> (S)-1-Pyrroline-5-carboxylate + H2O (R03314). Non-enzymatic.
(4) (S)-1-Pyrroline-5-carboxylate <=> L-Proline. L-Proline + NADP+ <=> (S)-1-Pyrroline-5-carboxylate + NADPH + H+ (R01251, EC 1.5.1.2). Catalysed by pyrroline-5-carboxylate reductase: proC (JI735_14780), JI735_28640, proC (JI735_29900).

## Further reactions
L-Arginine => Agmatine. L-Arginine <=> Agmatine + CO2 (R00566, EC 4.1.1.19). Catalysed by arginine decarboxylase: JI735_27445.
N4-Acetylaminobutanal => 4-Acetamidobutanoate. N4-Acetylaminobutanal + NAD+ + H2O <=> 4-Acetamidobutanoate + NADH + H+ (R05050, EC 1.2.1.3). Catalysed by aldehyde dehydrogenase (NAD+): JI735_07105.
(S)-1-Pyrroline-5-carboxylate <=> L-Proline. L-Proline + NAD+ <=> (S)-1-Pyrroline-5-carboxylate + NADH + H+ (R01248, EC 1.5.1.2). Catalysed by pyrroline-5-carboxylate reductase: proC, JI735_28640.
L-Arginine => L-Ornithine. L-Arginine + H2O <=> L-Ornithine + Urea (R00551, EC 3.5.3.1). Catalysed by arginase: JI735_28630.
4-Guanidinobutanamide => 4-Guanidinobutanoate. 4-Guanidinobutanamide + H2O <=> 4-Guanidinobutanoate + Ammonia (R03180, EC 3.5.1.4). Catalysed by amidase: JI735_13595, JI735_16210, JI735_16560, JI735_18040, JI735_24395.
Agmatine => N-Carbamoylputrescine. Agmatine + H2O <=> N-Carbamoylputrescine + Ammonia (R01416, EC 3.5.3.12). Catalysed by agmatine deiminase: JI735_10740.
N-Carbamoylputrescine => Putrescine. N-Carbamoylputrescine + H2O <=> Putrescine + CO2 + Ammonia (R01152, EC 3.5.1.53). Catalysed by N-carbamoylputrescine amidase: aguB (JI735_10745).
4-Aminobutyraldehyde => 4-Aminobutanoate. 4-Aminobutyraldehyde + NADP+ + H2O <=> 4-Aminobutanoate + NADPH + H+ (R01986, EC 1.2.1.3). Catalysed by aldehyde dehydrogenase (NAD+): JI735_07105.
4-Aminobutyraldehyde => 4-Aminobutanoate. 4-Aminobutyraldehyde + NAD+ + H2O <=> 4-Aminobutanoate + NADH + H+ (R02549, EC 1.2.1.3). Catalysed by aldehyde dehydrogenase (NAD+): JI735_07105.
Agmatine => N1-[(S)-3-amino-3-carboxypropyl]agmatine. N1-[(S)-3-amino-3-carboxypropyl]agmatine + NADP+ + H2O <=> Agmatine + L-Aspartate 4-semialdehyde + NADPH + H+ (R13291, EC 1.5.1.55). Catalysed by carboxyaminopropylagmatine dehydrogenase: JI735_21115.
N1-[(S)-3-amino-3-carboxypropyl]agmatine => N1-(3-Aminopropyl)agmatine. N1-[(S)-3-amino-3-carboxypropyl]agmatine <=> N1-(3-Aminopropyl)agmatine + CO2 (R13284, EC 4.1.1.127). Catalysed by carboxyaminopropylagmatine decarboxylase: nspC (JI735_21120).
N-Methylhydantoin <=> N-Carbamoylsarcosine. ATP + N-Methylhydantoin + 2 H2O <=> ADP + Orthophosphate + N-Carbamoylsarcosine (R03187, EC 3.5.2.14). Catalysed by N-methylhydantoinase A: JI735_28410, JI735_30675; N-methylhydantoinase B: JI735_28400, JI735_28405, JI735_30670.
L-1-Pyrroline-3-hydroxy-5-carboxylate => Hydroxyproline. Hydroxyproline + NAD+ <=> L-1-Pyrroline-3-hydroxy-5-carboxylate + NADH + H+ (R03291, EC 1.5.1.2). Catalysed by pyrroline-5-carboxylate reductase: proC, JI735_28640.
L-1-Pyrroline-3-hydroxy-5-carboxylate => Hydroxyproline. Hydroxyproline + NADP+ <=> L-1-Pyrroline-3-hydroxy-5-carboxylate + NADPH + H+ (R03293, EC 1.5.1.2). Catalysed by pyrroline-5-carboxylate reductase: proC, JI735_28640.

Name of this pathway: Arginine and proline metabolism - Paenibacillus sonchi
KEGG pathway pson00330
Class: Metabolism > Amino acid metabolism
